RNA biosynthesis > transcriptional regulation > transcription factor (LFY)
Lotus japonicus, MapMan bin assignment (PLAZA 5.0)

Identifier: 15.5.38
Parent bin: RNA biosynthesis > transcriptional regulation

Genes assigned to this bin (1):
- Lj1g0022547
